Organism: Alternaria atra. Proteins placed by automatic annotation (unreviewed entries).

Member: glycine hydroxymethyltransferase (EC 2.1.2.1). Genes: ALTATR162_LOCUS1809 (A0A8J2MY79), ALTATR162_LOCUS11286 (A0A8J2NBB7)
  (6R)-5,10-methylene-5,6,7,8-tetrahydrofolate + glycine + H2O = (6S)-5,6,7,8-tetrahydrofolate + L-serine [RHEA:15481]
Other members. Genes: ALTATR162_LOCUS1428 (A0A8J2HU22), ALTATR162_LOCUS5637 (A0A8J2I340), ALTATR162_LOCUS4003 (A0A8J2N4Q4)

Pathway: tetrahydrofolate interconversion (one-carbon metabolism) in Alternaria atra.
